RNA biosynthesis > transcriptional regulation > MYB  transcription factor superfamily > transcription factor (GARP)
Zea mays, MapMan bin assignment (MapMan store resource 537)

Identifier: 15.5.2.3
Parent bin: RNA biosynthesis > transcriptional regulation > MYB  transcription factor superfamily

Genes assigned to this bin (50):
LOC100281529 LOC100272524 LOC103640508 LOC100281611 LOC100285165 LOC100038320 LOC100280930 LOC100216751 LOC109939610 LOC103626417 LOC103650455 LOC103635802 LOC100282724 LOC100274073 LOC103646221 LOC100194380 LOC103629847 LOC103627889 LOC103638885 LOC100502221 LOC100282329 LOC103639589 LOC103626675 LOC100282824 LOC100216818
LOC100384098 LOC100275291 LOC100193306 LOC103645799 LOC100277405 LOC100284616 LOC100384296 LOC100275160 LOC100285002 LOC100280246 LOC100382084 LOC103630521 LOC103638481 LOC541882 LOC100281665 LOC100282682 LOC100286254 LOC103634592 LOC100502477 LOC100272614 LOC107522107 LOC100382654 LOC542493 LOC100283628 LOC100281236
